Organism: Asparagus officinalis
Source: MapMan bin assignment (PLAZA 5.0)

Genes assigned to this bin (1):
- evm.TU.AsparagusV1_05.504.V1.1

MapMan bin: Protein translocation > nucleus > nucleocytoplasmic transport > cargo receptor activities > import karyopherin (KA120)
Identifier: 23.5.1.2.7
Parent bin: Protein translocation > nucleus > nucleocytoplasmic transport > cargo receptor activities
